7,8-dihydroneopterin triphosphate biosynthesis in Propithecus coquereli

Class: Cofactor biosynthesis. Proteins placed by automatic annotation (unreviewed entries).

Sub-pathway: 7,8-dihydroneopterin triphosphate from GTP
Step 1 of 1: GTP cyclohydrolase I (EC 3.5.4.16). Genes: ENSPCOG00000005670.1 (A0A2K6EJB1)
  GTP + H2O = 7,8-dihydroneopterin 3'-triphosphate + formate + H(+) [RHEA:17473]
